AGORA2 Corynebacterium ihumii GD7, a genome-scale metabolic model of Corynebacterium ihumii GD7: subsystems with one or two reactions

- 4-nitrophenyl phosphate(2-) + H2O => H+ + phosphate + 4-Hydroxynitrobenzene, p-Nitrophenol in the cytosol. 4-Nitrophenyl phosphate phosphohydrolase (EC 3.1.3.1, 3.1.3.2, 3.1.3.41), encoded by RJ99_RS01275 or RJ99_RS05350 or RJ99_RS09235.
- Benzamide + H2O => benzoate + Ammonium in the cytosol. Acylamide aminohydrolase (EC 3.5.1.4), encoded by RJ99_RS10140.
Subsystem: Aminobenzoate degradation

- L-cysteinylglycine + H2O => L-cysteine + Glycine in the cytosol. Alanyl Aminopeptidase (Cys-Gly) (EC 3.4.11.1, 3.4.11.2, 3.4.11.23, 3.4.13.-, 3.4.13.18), encoded by (RJ99_RS02525 or RJ99_RS05700) or RJ99_RS05035 or RJ99_RS06455 or RJ99_RS03990.
- L-cysteinylglycine + L-glutamate => Reduced glutathione + H2O in the cytosol. Gamma-glutamyltransferase (EC 2.3.2.2), no gene assigned.
Subsystem: Glutathione metabolism

- dTTP + D-Glucose 1-phosphate + H+ => dTDP-glucose(2-) + Diphosphate in the cytosol. Glucose-1-Phosphate Thymidylyltransferase (EC 2.7.7.24), encoded by RJ99_RS01745.
- dTDP-glucose(2-) => dTDP-4-dehydro-6-deoxy-alpha-D-glucose(2-) + H2O in the cytosol. DTDPglucose 4, 6-Dehydratase (EC 4.2.1.46), encoded by RJ99_RS01755.
Subsystem: Nucleotide sugar metabolism

- L-Glutamyl-tRNA(Glu) + H+ + NADPH => L-Glutamate 1-semialdehyde + NADP+ + tRNA (Glu) in the cytosol. glutamyl-tRNA reductase (EC 1.2.1.70), encoded by RJ99_RS01930.
- ATP + L-glutamate + tRNA (Glu) => AMP + L-Glutamyl-tRNA(Glu) + Diphosphate in the cytosol. Glutamyl-tRNA synthetase (EC 6.1.1.17), encoded by RJ99_RS09035.
Subsystem: tRNA Charging

- GTP + H2O => 7,8-dihydroneopterin 3-triphosphate(4-) + Formate + H+ in the cytosol. GTP Cyclohydrolase I (EC 3.5.4.16), encoded by RJ99_RS09805.
Subsystem: Tetrahydrobiopterin metabolism

- CO2 + H2O <=> H+ + Bicarbonate in the cytosol. Carboxylic Acid Dissociation (EC 4.2.1.1), encoded by RJ99_RS09730.
Subsystem: Miscellaneous

- acyl carrier protein + Malonyl-CoA <=> CoA + Malonyl-[acyl-carrier protein] in the cytosol. Malonyl Coenzyme A-Acp Transacylase (EC 2.3.1.85), no gene assigned.
Subsystem: Fatty acid oxidation

- NADH + 2 Nitric oxide + 2 O2 => H+ + NAD+ + 2 Nitrate in the cytosol. nitric oxide dioxygenase (EC 1.14.12.17), encoded by RJ99_RS10960 or RJ99_RS00815.
- NADPH + 2 Nitric oxide + 2 O2 => H+ + NADP+ + 2 Nitrate in the cytosol. nitric oxide dioxygenase (EC 1.14.12.17), encoded by RJ99_RS00815 or RJ99_RS10960.
Subsystem: Nitrogen metabolism

- H2O + Diphosphate => H+ + 2 phosphate in the cytosol. Inorganic Diphosphatase (EC 3.6.1.1), encoded by RJ99_RS09840.
Subsystem: Oxidative phosphorylation

- NADP+ + Protein dithiol <=> H+ + NADPH + Protein disulfide in the cytosol. NADPH protein-disulfide oxidoreductase, encoded by RJ99_RS00140 or RJ99_RS05675.
- H2O + Peptide-L-methionine + Oxidized thioredoxin <=> Peptide-L-methionine (R)-S-oxide + Reduced thioredoxin in the cytosol. Peptide-methionine thioredoxin-disulfide S-oxidoreductase, encoded by RJ99_RS06205.
Subsystem: Others

- H2O + Raffinose => D-Galactose + Sucrose in the cytosol. Raffinose galactohydrolase (EC 3.2.1.22), no gene assigned.
- H2O + Sucrose => D-Fructose + D-glucose in the cytosol. sucrose hydrolyzing enzyme (EC 3.2.1.26), no gene assigned.
Subsystem: Plant polysaccharide degradation

- dTDP-4-dehydro-6-deoxy-L-mannose(2-) + H+ + NADPH <=> dTDP-L-rhamnose + NADP+ in the cytosol. dTDP-4-dehydrorhamnose reductase, reversible (EC 1.1.1.133), encoded by RJ99_RS01750.
Subsystem: Lipopolysaccharide biosynthesis

- ATP + Ammonium + Xanthosine 5-phosphate => AMP + GMP + 2 H+ + Diphosphate in the cytosol. Xanthosine-5-Phosphate:Ammonia Ligase (AMP-Forming) (EC 6.3.4.1), no gene assigned.
Subsystem: Bile acid synthesis